Acetyl-CoA biosynthesis in Achromobacter dolens

Class: Metabolic intermediate biosynthesis. Proteins placed by automatic annotation (unreviewed entries).

Sub-pathway: acetyl-CoA from acetate
Step 1 of 2: acetate kinase (EC 2.7.2.1). Genes: ackA (LMG26841_02872, A0A6S7DYW1)
  acetate + ATP = acetyl phosphate + ADP [RHEA:11352]
